1-deoxy-D-xylulose 5-phosphate biosynthesis in Idiomarina xiamenensis 10-D-4

Class: Metabolic intermediate biosynthesis. Proteins placed by automatic annotation (unreviewed entries).

Sub-pathway: 1-deoxy-D-xylulose 5-phosphate from D-glyceraldehyde 3-phosphate and pyruvate
Step 1 of 1: 1-deoxy-D-xylulose-5-phosphate synthase (EC 2.2.1.7). Genes: dxs (A10D4_00830, K2KYG3)
  D-glyceraldehyde 3-phosphate + pyruvate + H(+) = 1-deoxy-D-xylulose 5-phosphate + CO2 [RHEA:12605]
